# Flavone and flavonol biosynthesis - Vigna unguiculata (cowpea)
KEGG pathway vun00944
Organism: Vigna unguiculata (cowpea) (Eukaryotes > Plants > Eudicots > Pea family)
Genes are placed on KEGG's reference pathway by orthology. The organism may not use every step.
Class: Metabolism > Biosynthesis of other secondary metabolites

Reactions
  Apigenin => Luteolin. Apigenin + [Reduced NADPH---hemoprotein reductase] + Oxygen <=> Luteolin + [Oxidized NADPH---hemoprotein reductase] + H2O (R06537, EC 1.14.14.81, 1.14.14.82). Catalysed by flavonoid 3'-monooxygenase: TT7 (114164840); flavonoid 3',5'-hydroxylase: 114186854, 114187675.
  Kaempferol => Quercetin. Kaempferol + [Reduced NADPH---hemoprotein reductase] + Oxygen <=> Quercetin + [Oxidized NADPH---hemoprotein reductase] + H2O (R06538, EC 1.14.14.81, 1.14.14.82). Catalysed by flavonoid 3'-monooxygenase: TT7; flavonoid 3',5'-hydroxylase: 114186854, 114187675.
  Isoquercitrin => Rutin. Isoquercitrin + UDP-L-rhamnose <=> Rutin + UDP (R04900, EC 2.4.1.159). Catalysed by flavonol-3-O-glucoside L-rhamnosyltransferase: 114189740.
  Isoquercitrin => Quercetin 3-O-beta-D-glucosyl-(1->2)-beta-D-glucoside. Isoquercitrin + UDP-glucose <=> Quercetin 3-O-beta-D-glucosyl-(1->2)-beta-D-glucoside + UDP (R06812, EC 2.4.1.239). Catalysed by flavonol-3-O-glucoside/galactoside glucosyltransferase: 114168222, 114170574, 114170624, 114183827, 114183897, 114183919, 114186179, 114186180, 114186299, 114187007.
  Quercetin => Myricetin. Quercetin + [Reduced NADPH---hemoprotein reductase] + Oxygen <=> Myricetin + [Oxidized NADPH---hemoprotein reductase] + H2O (R10258, EC 1.14.14.81). Catalysed by flavonoid 3',5'-hydroxylase: 114186854, 114187675.
  Kaempferol 3-O-glucoside => Kaempferol 3-O-beta-D-glucosyl-(1->2)-beta-D-glucoside. Kaempferol 3-O-glucoside + UDP-glucose <=> Kaempferol 3-O-beta-D-glucosyl-(1->2)-beta-D-glucoside + UDP (R06804, EC 2.4.1.239). Catalysed by flavonol-3-O-glucoside/galactoside glucosyltransferase: 114168222, 114170574, 114170624, 114183827, 114183897, 114183919, 114186179, 114186180, 114186299, 114187007.
  Kaempferol 3-O-glucoside => Kaempferol-3-O-rutinoside. Kaempferol 3-O-glucoside + UDP-L-rhamnose <=> Kaempferol-3-O-rutinoside + UDP (R12046, EC 2.4.1.159). Catalysed by flavonol-3-O-glucoside L-rhamnosyltransferase: 114189740.
  Kaempferol-3-O-galactoside => Kaempferol 3-O-beta-D-glucosylgalactoside. Kaempferol-3-O-galactoside + UDP-glucose <=> Kaempferol 3-O-beta-D-glucosylgalactoside + UDP (R08128, EC 2.4.1.-). Catalysed by flavonol-3-O-glucoside/galactoside glucosyltransferase: 114168222, 114170574, 114170624, 114183827, 114183897, 114183919, 114186179, 114186180, 114186299, 114187007.
